Organism: Ostreococcus lucimarinus

Inferred computationally, by protein orthology, from the curated rice pathway; names of forms and residue numbers follow that pathway's proteins.

Steps:

Step 1: 4-(2'-carboxyphenyl)-4-oxobutyryl-CoA->coenzyme A+1,4-dihydroxy-2-naphthoate
Equation: 4-(2'-carboxyphenyl)-4-oxobutyryl-CoA [cytoplasm] → CoA-SH [plastid stroma] + 1,4-dihydroxy-2-naphthoate [plastid stroma]
Catalysed by: OSTLU_40076 [plastid stroma]
Where:
  CoA-SH = coenzyme A(4-)
  1,4-dihydroxy-2-naphthoate = 1,4-dihydroxy-2-naphthoic acid

Participating genes (1): OSTLU_40076

Pathway: Phylloquinone biosynthesis
Plant Reactome R-OLU-1119498; GO: phylloquinone biosynthetic process (GO:0042372)

Parent pathway: Cofactor biosyntheses